Organism: Daphnia pulex. Proteins placed by automatic annotation (unreviewed entries).

Member: tetrahydrofolate synthase (EC 6.3.2.17). Genes: DAPPUDRAFT_205741 (E9FT03)
  (6S)-5,6,7,8-tetrahydrofolyl-(gamma-L-Glu)(n) + L-glutamate + ATP = (6S)-5,6,7,8-tetrahydrofolyl-(gamma-L-Glu)(n+1) + ADP + phosphate + H(+) [RHEA:10580]

Pathway: tetrahydrofolylpolyglutamate biosynthesis (cofactor biosynthesis) in Daphnia pulex.
